Glutathione metabolism in Dickeya chrysanthemi Ech1591

Class: Sulfur metabolism. Proteins placed by automatic annotation (unreviewed entries).

Member: glutathione gamma-glutamate hydrolase (EC 3.4.19.13); gamma-glutamyltransferase (EC 2.3.2.2). Genes: Dd1591_1456 (C6CEW5)
  glutathione + H2O = L-cysteinylglycine + L-glutamate [RHEA:28807]
  an N-terminal (5-L-glutamyl)-[peptide] + an alpha-amino acid = 5-L-glutamyl amino acid + an N-terminal L-alpha-aminoacyl-[peptide] [RHEA:23904]
  an S-substituted glutathione + H2O = an S-substituted L-cysteinylglycine + L-glutamate [RHEA:59468]
